Prephenate biosynthesis in Heterodera glycines

Class: Metabolic intermediate biosynthesis. Proteins placed by automatic annotation (unreviewed entries).

Other members. Genes: cm-1 (Q29YA9), Q86GK3, Q8MUK5, A0A7T1KNL1, A0A7T1NVK1, cm (A0A8K1Y369)
